Organism: Stutzerimonas degradans. Proteins placed by automatic annotation (unreviewed entries).

Sub-pathway: agmatine from L-arginine
Step 1 of 1: arginine decarboxylase (EC 4.1.1.19). Genes: speA (CXK95_03630, A0A8E2QGP6)
  L-arginine + H(+) = agmatine + CO2 [RHEA:17641]

Pathway: agmatine biosynthesis (amine and polyamine biosynthesis) in Stutzerimonas degradans.
